# Photosynthesis > photophosphorylation > photosystem I > assembly and maintenance > assembly factor (PPD1)

Organism: Oryza brachyantha
Source: MapMan bin assignment (PLAZA 5.0)

Genes assigned to this bin (1):
- OB12G22890

Identifier: 1.1.4.3.2
Parent bin: Photosynthesis > photophosphorylation > photosystem I > assembly and maintenance
